A KEGG organism pathway
Organism: Eublepharis macularius (Leopard gecko) (Eukaryotes > Animals > Reptiles > Squamata)
Projected from a reference pathway through KEGG orthologs, so not all of it need apply to this organism.

[Reaction sequence 1]
Step 1: [Protein]-L-serine => (Xyl)1 (Ser)1. UDP-D-xylose + [Protein]-L-serine <=> UDP + G00154 (R05925, EC 2.4.2.26). Catalysed by protein xylosyltransferase: XYLT2 (129329297), XYLT1 (129338167).
Step 2: (Xyl)1 (Ser)1 => (Gal)1 (Xyl)1 (Ser)1. UDP-D-galactose + G00154 <=> UDP + G00155 (R05926, EC 2.4.1.133). Catalysed by xylosylprotein 4-beta-galactosyltransferase: B4GALT7 (129328296).
Step 3: (Gal)1 (Xyl)1 (Ser)1 => (Gal)2 (Xyl)1 (Ser)1. UDP-D-galactose + G00155 <=> UDP + G00156 (R05927, EC 2.4.1.134). Catalysed by galactosylxylosylprotein 3-beta-galactosyltransferase: B3GALT6 (129344414).
Step 4: (Gal)2 (Xyl)1 (Ser)1 => (Gal)2 (GlcA)1 (Xyl)1 (Ser)1. UDP-D-glucuronate + G00156 <=> UDP + G00157 (R05928, EC 2.4.1.135). Catalysed by galactosylgalactosylxylosylprotein 3-beta-glucuronosyltransferase 3: B3GAT3 (129338582).

[Reaction sequence 2]
Step 1: (Gal)2 (GlcA)1 (Xyl)1 (Ser)1 => (Gal)2 (GalNAc)1 (GlcA)1 (Xyl)1 (Ser)1. UDP-N-acetyl-D-galactosamine + G00157 <=> UDP + G00158 (R05929, EC 2.4.1.174). Catalysed by chondroitin sulfate N-acetylgalactosaminyltransferase 1/2: CSGALNACT2 (129331859), CSGALNACT1 (129337427).
Step 2: (Gal)2 (GalNAc)1 (GlcA)1 (Xyl)1 (Ser)1 => (Gal)2 (GalNAc)1 (GlcA)2 (Xyl)1 (Ser)1. UDP-D-glucuronate + G00158 <=> UDP + G00159 (R05931, EC 2.4.1.226). Catalysed by chondroitin polymerizing factor: CHPF (129323445); chondroitin polymerizing factor 2: CHPF2 (129337918); chondroitin sulfate synthase: CHSY3 (129334693), CHSY1 (129345856).
Step 3: (Gal)2 (GalNAc)1 (GlcA)2 (Xyl)1 (Ser)1 => (Gal)2 (GalNAc)2 (GlcA)2 (Xyl)1 (Ser)1. UDP-N-acetyl-D-galactosamine + G00159 <=> UDP + G00160 (R05932, EC 2.4.1.175). Catalysed by chondroitin polymerizing factor: CHPF; chondroitin sulfate synthase: CHSY3, CHSY1.

[Further reactions]
Chondroitin <=> Dermatan (R04104, EC 5.1.3.19). Catalysed by chondroitin-glucuronate 5-epimerase: DSEL (129333023), DSE (129333721).

[Other genes on the map]
CHST11 (129335887): carbohydrate sulfotransferase 11 [K01017; EC 2.8.2.5]
CHST3 (129332820): carbohydrate sulfotransferase 3 [K01020; EC 2.8.2.17]
UST (129338445): uronyl 2-sulfotransferase [K03193; EC 2.8.2.-]
CHST12 (129338899): carbohydrate sulfotransferase 12 [K04742; EC 2.8.2.5]
CHST7 (129325467): carbohydrate sulfotransferase 7 [K04743; EC 2.8.2.17]
CHST13 (129326963): carbohydrate sulfotransferase 13 [K07779; EC 2.8.2.5]
CHST14 (129328800): carbohydrate sulfotransferase 14 [K08105; EC 2.8.2.35]
CHST15 (129332082): carbohydrate sulfotransferase 15 [K08106; EC 2.8.2.33]

The pathway described above: Glycosaminoglycan biosynthesis - chondroitin sulfate / dermatan sulfate - Eublepharis macularius (Leopard gecko)
KEGG pathway emc00532
Class: Metabolism > Glycan biosynthesis and metabolism

[Modules complete in this genome]
Glycosaminoglycan biosynthesis, linkage tetrasaccharide (M00057)
Glycosaminoglycan biosynthesis, chondroitin sulfate backbone (M00058)
